Pathway: Glioma - Macaca thibetana thibetana (Pere David's macaque)
KEGG pathway mthb05214
Organism: Macaca thibetana thibetana (Pere David's macaque) (Eukaryotes > Animals > Mammals > Primates)
Projected from a reference pathway through KEGG orthologs, so not all of it need apply to this organism.
Class: Human Diseases > Cancer: specific types

[Interactions and regulation (reference wiring, genes placed by orthology)]
EGF activates EGFR.
EGFR activates PLCG1/PLCG2 and SHC1 group (SHC1, SHC2, SHC3, SHC4) by phosphorylation.
EGFR activates PIK3CA group (PIK3CA, PIK3CB, PIK3CD, PIK3R2, PIK3R1, PIK3R3).
PLCG1/PLCG2 activates D-myo-Inositol 1,4,5-trisphosphate and Diacylglycerol.
Diacylglycerol activates PRKCA/PRKCB/PRKCG.
PRKCA/PRKCB/PRKCG indirectly activates HRAS/KRAS/NRAS.
HRAS/KRAS/NRAS activates BRAF/RAF1/ARAF and PIK3CA group.
PIK3CA group activates Phosphatidylinositol-3,4,5-trisphosphate.
Phosphatidylinositol-3,4,5-trisphosphate activates AKT2/AKT3/AKT1.
AKT2/AKT3/AKT1 activates MTOR by phosphorylation.
BRAF/RAF1/ARAF activates MAP2K1/MAP2K2 by phosphorylation.
MAP2K1/MAP2K2 activates MAPK1/MAPK3 by phosphorylation.
SHC1 group activates GRB2.
GRB2 activates SOS1/SOS2.
SOS1/SOS2 activates HRAS/KRAS/NRAS.
TGFA activates EGFR.
PDGFA/PDGFB activates PDGFRA/PDGFRB.
PDGFRA/PDGFRB activates PLCG1/PLCG2 and SHC1 group by phosphorylation.
PDGFRA/PDGFRB activates PIK3CA group.
IGF1 activates IGF1R.
IGF1R activates PLCG1/PLCG2 and SHC1 group by phosphorylation.
IGF1R activates PIK3CA group.
Calcium cation activates CALM2 group (CALM2, CALM3, CALML6, CALML4, CALM1, CALML5, CALML3, 126951481 [CALM], 126961592 [CALM]) and PRKCA/PRKCB/PRKCG.
CALM2 group activates CAMK1 group (CAMK1, CAMK1G, CAMK1D, CAMK2B, CAMK2D, CAMK2A, CAMK2G, CAMK4).
CAMK1 group indirectly activates HRAS/KRAS/NRAS.
126937619 [CDKN2A] has lost its interaction with MDM2.
MDM2 inhibits TP53.
TP53 induces expression of CDKN1A.
CDKN1A inhibits the complex of CCND1 + CDK4/CDK6.
The complex of CCND1 + CDK4/CDK6 phosphorylates RB1.
RB1 dissociates from E2F1/E2F2/E2F3.
PTEN has lost its interaction with Phosphatidylinositol-3,4,5-trisphosphate.
D-myo-Inositol 1,4,5-trisphosphate activates PLCG1/PLCG2.
126937619 [CDKN2A] has lost its interaction with the complex of CCND1 + CDK4/CDK6.
TP53 has lost its interaction with CDKN1A, GADD45G/GADD45A/GADD45B, BAX, BAK1, DDB2 and POLK.
The complex of CCND1 + CDK4/CDK6 phosphorylates RB1.

[Genes]
PIK3CA (126947557): phosphatidylinositol 4,5-bisphosphate 3-kinase catalytic subunit alpha isoform [K00922; EC 2.7.1.153]
PIK3CB (126948170): phosphatidylinositol 4,5-bisphosphate 3-kinase catalytic subunit beta isoform [K00922; EC 2.7.1.153]
PIK3CD (126952893): phosphatidylinositol 4,5-bisphosphate 3-kinase catalytic subunit delta isoform isoform X1 [K00922; EC 2.7.1.153]
PTEN (126963336): phosphatidylinositol 3,4,5-trisphosphate 3-phosphatase and dual-specificity protein phosphatase PTEN isoform X1 [K01110; EC 3.1.3.16, 3.1.3.48, 3.1.3.67]
PLCG1 (126963902): 1-phosphatidylinositol 4,5-bisphosphate phosphodiesterase gamma-1 isoform X1 [K01116; EC 3.1.4.11]
CDK4 (126930400): cyclin-dependent kinase 4 [K02089; EC 2.7.11.22]
CDK6 (126951304): cyclin-dependent kinase 6 [K02091; EC 2.7.11.22]
BAX (126943600): apoptosis regulator BAX isoform X1 [K02159]
CALM2 (126934255): calmodulin-2 [K02183]
CALM3 (126943484): calmodulin-3 isoform X1 [K02183]
126951481: calmodulin-1-like [K02183]
CALML6 (126952282): calmodulin-like protein 6 [K02183]
CALML4 (126958173): LOW QUALITY PROTEIN: calmodulin-like protein 4 [K02183]
CALM1 (126959699): calmodulin-1 isoform X1 [K02183]
126961592: calmodulin-1-like [K02183]
CALML5 (126962311): calmodulin-like protein 5 [K02183]
CALML3 (126962328): calmodulin-like protein 3 [K02183]
PIK3R2 (126942202): phosphatidylinositol 3-kinase regulatory subunit beta isoform X1 [K02649]
PIK3R1 (126956531): phosphatidylinositol 3-kinase regulatory subunit alpha isoform X1 [K02649]
PIK3R3 (126961422): phosphatidylinositol 3-kinase regulatory subunit gamma isoform X1 [K02649]
PRKCA (126938340): protein kinase C alpha type isoform X1 [K02677; EC 2.7.11.13]
HRAS (126935869): GTPase HRas isoform X1 [K02833]
SOS1 (126933534): son of sevenless [K03099]
SOS2 (126958499): son of sevenless [K03099]
POLK (126957066): DNA polymerase kappa [K03511; EC 2.7.7.7]
EGF (126954925): pro-epidermal growth factor isoform X1 [K04357]
PDGFA (126950578): platelet-derived growth factor subunit A isoform X1 [K04359]
EGFR (126950202): epidermal growth factor receptor [K04361; EC 2.7.10.1]
PDGFRA (126954734): platelet-derived growth factor receptor alpha [K04363; EC 2.7.10.1]
GRB2 (126939255): growth factor receptor-bound protein 2 [K04364]
BRAF (126949633): B-Raf proto-oncogene serine/threonine-protein kinase [K04365; EC 2.7.11.1]
RAF1 (126949054): RAF proto-oncogene serine/threonine-protein kinase [K04366; EC 2.7.11.1]
MAP2K1 (126957976): mitogen-activated protein kinase kinase 1 [K04368; EC 2.7.12.2]
MAP2K2 (126942673): mitogen-activated protein kinase kinase 2 [K04369; EC 2.7.12.2]
MAPK1 (126929669): mitogen-activated protein kinase 1 [K04371; EC 2.7.11.24]
MAPK3 (126944456): mitogen-activated protein kinase 3 isoform X1 [K04371; EC 2.7.11.24]
GADD45G (126937334): growth arrest and DNA damage-inducible protein GADD45 gamma [K04402]
GADD45A (126939469): growth arrest and DNA damage-inducible protein GADD45 alpha [K04402]
GADD45B (126942832): growth arrest and DNA damage-inducible protein GADD45 beta [K04402]
TP53 (126939707): cellular tumor antigen p53 isoform X1 [K04451]
AKT2 (126942032): RAC serine/threonine-protein kinase [K04456; EC 2.7.11.1]
AKT3 (126943096): RAC serine/threonine-protein kinase [K04456; EC 2.7.11.1]
AKT1 (126959416): RAC serine/threonine-protein kinase [K04456; EC 2.7.11.1]
CCND1 (126935963): G1/S-specific cyclin-D1 [K04503]
CAMK2B (126950160): calcium/calmodulin-dependent protein kinase (CaM kinase) II [K04515; EC 2.7.11.17]
CAMK2D (126955622): calcium/calmodulin-dependent protein kinase (CaM kinase) II [K04515; EC 2.7.11.17]
CAMK2A (126956598): calcium/calmodulin-dependent protein kinase (CaM kinase) II [K04515; EC 2.7.11.17]
CAMK2G (126962427): calcium/calmodulin-dependent protein kinase (CaM kinase) II [K04515; EC 2.7.11.17]
IGF1R (126959327): insulin-like growth factor 1 receptor isoform X1 [K05087; EC 2.7.10.1]
PDGFRB (126956582): platelet-derived growth factor receptor beta [K05089; EC 2.7.10.1]
IGF1 (126931779): insulin-like growth factor I isoform X1 [K05459]
PLCG2 (126943961): 1-phosphatidylinositol 4,5-bisphosphate phosphodiesterase gamma-2 [K05859; EC 3.1.4.11]
CAMK4 (126956231): calcium/calmodulin-dependent protein kinase IV [K05869; EC 2.7.11.17]
SHC1 (126933571): SHC-transforming protein 1 [K06279]
RB1 (126940411): retinoblastoma-associated protein isoform X1 [K06618]
E2F3 (126953853): transcription factor E2F3 isoform X1 [K06620]
126937619: cyclin-dependent kinase inhibitor 2A [K06621]
CDKN1A (126952813): cyclin-dependent kinase inhibitor 1A [K06625]
MDM2 (126931704): E3 ubiquitin-protein ligase Mdm2 isoform X1 [K06643; EC 2.3.2.27]
MTOR (126952739): serine/threonine-protein kinase mTOR [K07203; EC 2.7.11.1]
KRAS (126931572): GTPase KRas [K07827]
NRAS (126930824): GTPase NRas [K07828]
TGFA (126934085): protransforming growth factor alpha isoform X1 [K08774]
CAMK1 (126947719): calcium/calmodulin-dependent protein kinase I [K08794; EC 2.7.11.17]
CAMK1G (126949037): calcium/calmodulin-dependent protein kinase I [K08794; EC 2.7.11.17]
CAMK1D (126962373): calcium/calmodulin-dependent protein kinase I [K08794; EC 2.7.11.17]
ARAF (126945567): A-Raf proto-oncogene serine/threonine-protein kinase [K08845; EC 2.7.11.1]
E2F2 (126955302): transcription factor E2F2 [K09389]
DDB2 (126936385): DNA damage-binding protein 2 [K10140]
BAK1 (126952802): bcl-2 homologous antagonist/killer [K14021]
PDGFB (126963759): platelet-derived growth factor subunit B [K17386]
SHC2 (126942949): SHC-transforming protein 2 [K17447]
SHC3 (126937656): SHC-transforming protein 3 [K17448]
SHC4 (126958692): SHC-transforming protein 4 [K17449]
E2F1 (126964352): transcription factor E2F1 [K17454]
PRKCB (126944386): classical protein kinase C beta type [K19662; EC 2.7.11.13]
PRKCG (126943319): classical protein kinase C gamma type [K19663; EC 2.7.11.13]
